AGORA2 Dyadobacter beijingensis DSM 21582: Biotin metabolism
Organism: Dyadobacter beijingensis DSM 21582
4 reactions and 5 genes.

- L-alanine + H+ + Pimeloyl-CoA <=> 8-Amino-7-oxononanoate + CO2 + CoA in the cytosol. 8-amino-7-oxononanoate synthase (EC 2.3.1.47), encoded by g.29596.CDS.6096.
- Holocarboxylase (biotin covalent bound to Lys residue of apoC) + ATP + Bicarbonate => ADP + Carboxybiotin-carboxyl-carrier protein + H+ + phosphate in the cytosol. biotin-carboxyl-carrier-protein:carbon-dioxide ligase (ADP-forming), encoded by g.29596.CDS.1921 and unknown genes and g.29596.CDS.1056.
- Biocytin + H2O => Biotin + L-lysine in the cytosol. Biotinidase (Biotin) (EC 3.5.1.12), encoded by g.29596.CDS.1042.
- S-Adenosyl-L-methionine + Dethiobiotin + Sulfur => Biotin + 5-Deoxyadenosine + H+ + L-methionine in the cytosol. Biotin synthase (EC 2.8.1.6), encoded by 1121482.3.peg.1772.

Genes: g.29596.CDS.6096, g.29596.CDS.1921, g.29596.CDS.1056, g.29596.CDS.1042, 1121482.3.peg.1772